Organism: Lentibacillus amyloliquefaciens. Proteins placed by automatic annotation (unreviewed entries).

Member: coproporphyrinogen III oxidase (coproporphyrin-forming) (EC 1.3.3.15). Genes: AOX59_08715 (A0A0U4FJ65)
  coproporphyrinogen III + 3 O2 = coproporphyrin III + 3 H2O2 [RHEA:43436]
Member: coproporphyrin ferrochelatase (EC 4.99.1.9). Genes: cpfC (AOX59_08720, A0A0U3WFR9)
  Fe-coproporphyrin III + 2 H(+) = coproporphyrin III + Fe(2+) [RHEA:49572]

Pathway: protoheme biosynthesis (porphyrin-containing compound metabolism) in Lentibacillus amyloliquefaciens.
